Glycerol degradation via glycerol kinase pathway in Eshraghiella crossota DSM 2876

Class: Polyol metabolism. Proteins placed by automatic annotation (unreviewed entries).

Sub-pathway: sn-glycerol 3-phosphate from glycerol
Step 1 of 1: glycerol kinase (EC 2.7.1.30). Genes: glpK (BUTYVIB_01714, D4S0U4)
  glycerol + ATP = sn-glycerol 3-phosphate + ADP + H(+) [RHEA:21644]
